AMP biosynthesis via salvage pathway in Kluyveromyces lactis NRRL Y-1140

Class: Purine metabolism. Proteins placed by automatic annotation (unreviewed entries).

Other members. Genes: KLLA0_D10890g (Q6CR92)
